Organism: Proteus vulgaris. Proteins placed by automatic annotation (unreviewed entries).

Sub-pathway: acetyl-CoA from acetate
Step 1 of 2: acetate kinase (EC 2.7.2.1). Genes: ackA (GTH24_12610, A0A6G6SJJ3)
  acetate + ATP = acetyl phosphate + ADP [RHEA:11352]
Step 2 of 2: phosphate acetyltransferase (EC 2.3.1.8). Genes: GTH24_12615 (A0A6G6SIZ3)
  acetyl-CoA + phosphate = acetyl phosphate + CoA [RHEA:19521]

Pathway: acetyl-CoA biosynthesis (metabolic intermediate biosynthesis) in Proteus vulgaris.
